Organism: Vitis vinifera

Inferred computationally, by protein orthology, from the curated rice pathway; names of forms and residue numbers follow that pathway's proteins.

Steps:

Reaction 1: trans->(E)-beta-caryophyllene+diphosphate
FAPP => PPi + (E)-beta-caryophyllene
Location: plastid stroma
Enzyme or catalyst: Vitvi19g01734, carbon-oxygen lyase activity, acting on phosphates (EC 4.2.3)
Where:
  FAPP = 2-trans,6-trans-farnesyl diphosphate(3-)
  (E)-beta-caryophyllene = (-)-beta-caryophyllene

Participating genes (1): Vitvi19g01734

Name of the pathway: Oleoresin sesquiterpene volatiles biosynthesis
Plant Reactome R-VVN-1119328; GO: sesquiterpene biosynthetic process (GO:0051762)

Part of: Secondary metabolism